# RNA biosynthesis > transcriptional regulation > B3  transcription factor superfamily > transcription factor (ARF)

Organism: Cardamine hirsuta
Source: MapMan bin assignment (PLAZA 5.0)

Genes assigned to this bin (16):
- CARHR019820
- CARHR020350
- CARHR029710
- CARHR053360
- CARHR057570
- CARHR071330
- CARHR121280
- CARHR128010
- CARHR141860
- CARHR172160
- CARHR192080
- CARHR215950
- CARHR231380
- CARHR237990
- CARHR274110
- CARHR275800

Identifier: 15.5.5.1
Parent bin: RNA biosynthesis > transcriptional regulation > B3  transcription factor superfamily
